L-threonine degradation via oxydo-reductase pathway in Streptomyces nanshensis

Class: Amino-acid degradation. Proteins placed by automatic annotation (unreviewed entries).

Sub-pathway: glycine from L-threonine
Step 1 of 2: L-threonine 3-dehydrogenase (EC 1.1.1.103). Genes: tdh (AN221_37865, A0A1E7LHU5)
  L-threonine + NAD(+) = (2S)-2-amino-3-oxobutanoate + NADH + H(+) [RHEA:13161]
Step 2 of 2: glycine C-acetyltransferase (EC 2.3.1.29). Genes: kbl (AN221_37860, A0A1E7LHR4)
  glycine + acetyl-CoA = (2S)-2-amino-3-oxobutanoate + CoA [RHEA:20736]
